TSC22D2: predicted functional interactions
Reactome functional interaction network. Organism: Homo sapiens.

- TSC22D2 has a predicted functional interaction (classifier score) with TSC22D3 (0.92), TSC22D4 (0.92).